One subsystem of Path2Models BMID000000141169, a genome-scale metabolic model of Geobacter sp. (strain M21): 21 reactions and 23 genes.
The model assigns no subsystems; reactions are grouped by the KEGG pathway of their KEGG reaction, so a group may be only a fragment of its pathway. Arrows are two-way because the pipeline did not curate directions.

1. L-aspartate:oxygen oxidoreductase, EC 1.4.3.16
   H(+) + hydrogen peroxide + Iminoaspartate <=> dioxygen + L-aspartate(1-)  (intracellular)
   Genes: GM21_2336 or MetaCyc_GHKM_2377_MONOMER

2. L-aspartate:NADP+ oxidoreductase (deaminating), EC 1.4.1.21
   H(+) + H(+) + Iminoaspartate + NADPH <=> L-aspartate(1-) + NADP(+)  (intracellular)
   Genes: GM21_2336

3. L-aspartate:NAD+ oxidoreductase (deaminating), EC 1.4.1.21
   H(+) + H(+) + NADH(2-) + Iminoaspartate <=> L-aspartate(1-) + NAD(+)  (intracellular)
   Genes: GM21_2336

4. deamido-NAD+:ammonia ligase (AMP-forming), EC 6.3.1.5, 6.3.5.1
   H(+) + diphosphate(3-) + AMP + NAD(+) <=> NH4(+) + ATP + deamido-NAD(2-)  (intracellular)
   Genes: GM21_3178 or GM21_3482 or MetaCyc_GHKM_3231_MONOMER or MetaCyc_GHKM_3556_MONOMER

5. Deamino-NAD+ nucleotidohydrolase, EC 3.6.1.22, 3.6.1.9
   H2O + deamido-NAD(2-) <=> 2 H(+) + AMP + nicotinate beta-D-ribonucleotide  (intracellular)
   Genes: GM21_1747

6. Nicotinate-nucleotide:pyrophosphate phosphoribosyltransferase (carboxylating), EC 2.4.2.19
   2 H(+) + 5-phosphoribosyl diphosphate + quinolinate(2-) <=> diphosphate(3-) + CO(2) + nicotinate beta-D-ribonucleotide  (intracellular)
   Genes: GM21_1902 or MetaCyc_GHKM_1937_MONOMER

7. Nicotinate D-ribonucleotide phosphohydrolase, EC 3.1.3.5
   nicotinate beta-D-ribonucleotide + H2O <=> beta-D-ribosylnicotinate + phosphate  (intracellular)
   Genes: GM21_1555

8. ATP:nicotinamide-nucleotide adenylyltransferase, EC 2.7.7.1, 2.7.7.18
   H(+) + nicotinate beta-D-ribonucleotide + ATP <=> diphosphate(3-) + deamido-NAD(2-)  (intracellular)
   Genes: GM21_3861 or MetaCyc_GHKM_3937_MONOMER

9. Deamido-NAD+:L-glutamine amido-ligase (AMP-forming), EC 6.3.1.5, 6.3.5.1
   H2O + ATP + deamido-NAD(2-) + L-glutamine zwitterion <=> H(+) + diphosphate(3-) + AMP + NAD(+) + L-glutamate  (intracellular)
   Genes: GM21_3178 or GM21_3482

10. NAD+ phosphohydrolase, EC 3.6.1.22, 3.6.1.9, 6.5.1.2
   H2O + NAD(+) <=> 2 H(+) + AMP + beta-nicotinamide D-ribonucleotide  (intracellular)
   Genes: GM21_1747 or MetaCyc_GHKM_2469_MONOMER or MetaCyc_GHKM_1779_MONOMER

11. ATP:nicotinamide-nucleotide adenylyltransferase, EC 2.7.7.1, 2.7.7.18
   H(+) + ATP + beta-nicotinamide D-ribonucleotide <=> diphosphate(3-) + NAD(+)  (intracellular)
   Genes: GM21_3861

12. ATP:NAD+ 2'-phosphotransferase, EC 2.7.1.23
   H(+) + NADP(+) + ADP <=> ATP + NAD(+)  (intracellular)
   Genes: GM21_1772 or MetaCyc_GHKM_1804_MONOMER

13. NADPH:NAD+ oxidoreductase, EC 1.6.1.1, 1.6.1.2
   NADPH + NAD(+) <=> NADH(2-) + NADP(+)  (intracellular)
   Genes: GM21_1772

14. NADP+ 2'-phosphohydrolase, EC 3.1.3.-
   H2O + NADP(+) <=> NAD(+) + phosphate  (intracellular)

15. NAD nucleosidase, mitochondrial, EC 3.2.2.5, 3.2.2.6, 3.5.1.-
   H2O + NAD(+) <=> H(+) + nicotinamide + ADP-D-ribose  (intracellular)

16. Nicotinamide amidohydrolase, EC 3.5.1.19
   H2O + nicotinamide <=> NH4(+) + nicotinate  (intracellular)
   Genes: GM21_2254 or MetaCyc_GHKM_2295_MONOMER

17. Nicotinate D-ribonucleotide:diphosphate phosphoribosyltransferase, EC 2.4.2.11
   H(+) + nicotinate + 5-phosphoribosyl diphosphate <=> diphosphate(3-) + nicotinate beta-D-ribonucleotide  (intracellular)
   Genes: GM21_2253 or MetaCyc_GHKM_2294_MONOMER

18. Nicotinamide-D-ribonucleotide amidohydrolase, EC 3.5.1.42
   H2O + beta-nicotinamide D-ribonucleotide <=> NH4(+) + nicotinate beta-D-ribonucleotide  (intracellular)
   Genes: MetaCyc_GHKM_3809_MONOMER

19. Nicotinamide D-ribonucleotide phosphoribohydrolase, EC 3.2.2.14
   H2O + beta-nicotinamide D-ribonucleotide <=> H(+) + nicotinamide + D-ribose 5-phosphate  (intracellular)

20. Nicotinamide ribonucleotide phosphohydrolase, EC 3.1.3.5
   H2O + beta-nicotinamide D-ribonucleotide <=> beta-nicotinamide D-riboside + phosphate  (intracellular)
   Genes: GM21_1555

21. glycerone phosphate:iminosuccinate alkyltransferase (cyclizing), EC 2.5.1.72
   Iminoaspartate + glycerone phosphate <=> 2 H2O + quinolinate(2-) + phosphate  (intracellular)
   Genes: GM21_3588 or MetaCyc_GHKM_3663_MONOMER

Genes: GM21_1747, GM21_2336, MetaCyc_GHKM_2377_MONOMER, GM21_3588, MetaCyc_GHKM_3663_MONOMER, GM21_1902, MetaCyc_GHKM_1937_MONOMER, GM21_1555, GM21_3861, MetaCyc_GHKM_3937_MONOMER, GM21_3178, GM21_3482, MetaCyc_GHKM_3231_MONOMER, MetaCyc_GHKM_3556_MONOMER, GM21_2253, MetaCyc_GHKM_2294_MONOMER, GM21_2254, MetaCyc_GHKM_2295_MONOMER, MetaCyc_GHKM_2469_MONOMER, MetaCyc_GHKM_1779_MONOMER, GM21_1772, MetaCyc_GHKM_1804_MONOMER, MetaCyc_GHKM_3809_MONOMER

Subsystem: Nicotinate and nicotinamide metabolism